CTP biosynthesis via de novo pathway in Acidisphaera rubrifaciens HS-AP3

Class: Pyrimidine metabolism. Proteins placed by automatic annotation (unreviewed entries).

Sub-pathway: CTP from UDP
Step 2 of 2: CTP synthase (glutamine hydrolyzing) (EC 6.3.4.2). Genes: pyrG (Asru_0354_01, A0A0D6P6X0)
  UTP + L-glutamine + ATP + H2O = CTP + L-glutamate + ADP + phosphate + 2 H(+) [RHEA:26426]
  UTP + NH4(+) + ATP = CTP + ADP + phosphate + 2 H(+) [RHEA:16597]
  L-glutamine + H2O = L-glutamate + NH4(+) [RHEA:15889]
